One subsystem of EMBL GEMs Lactobacillus equi DSM 15833 JCM 10991, a genome-scale metabolic model of Lactobacillus equi DSM 15833 JCM 10991: 5 reactions and 3 genes.
The model file names no subsystems; reactions are grouped by the subsystem or pathway that their identifiers have in BiGG, VMH, KEGG or MetaCyc, so a group may be only a fragment of its pathway.

reaction | equation | compartment | EC | gene rule | PMID
Acetyl-CoA C-acetyltransferase | 2 Acetyl-CoA <-> Acetoacetyl-CoA + CoA | cytosol | 2.3.1.9 | - | -
Acetyl-CoA carboxylase | Acetyl-CoA + ATP + Bicarbonate -> ADP + H+ + Malonyl-CoA + Phosphate | cytosol | 6.4.1.2 | - | -
Malonyl-CoA-ACP transacylase | Acyl carrier protein + Malonyl-CoA <-> CoA + Malonyl-[acyl-carrier protein] | cytosol | 2.3.1.86 | WP_023860567.1 or (WP_023860423.1 and WP_023860567.1) | -
Beta-ketoacyl-ACP synthase | Acetyl-ACP + H+ + Malonyl-[acyl-carrier protein] -> Acyl carrier protein + Acetoacetyl-ACP + CO2 | cytosol | 2.3.1.86 | WP_023860565.1 | -
Acetyl-CoA ACP transacylase | Acyl carrier protein + Acetyl-CoA <-> Acetyl-ACP + CoA | cytosol | 2.3.1.86 | - | -

Genes: WP_023860565.1, WP_023860567.1, WP_023860423.1

Subsystem: Membrane Lipid Metabolism